Target: Sel1l3
Organism: Rattus norvegicus (translated from human by orthology)
Evidence: text mining, prediction, high-throughput screens or automatic expansion of pathway diagrams; not curated as such by hand
Identifier: D3ZIJ4

Text-mined or predicted regulation:
1. Transcription factors without a cited paper, each regulates transcription of Sel1l3: A0A8I5ZMQ8, Egr1, Foxa1, Gata3, Hnf4a, Prdm14 [PAZAR, DoRothEA confidence D]; Ets1, Runx1, Spi1 [ARACNe-GTEx, PAZAR, DoRothEA confidence D]; Terf2 [ReMap, DoRothEA confidence D]